Organism: Homo sapiens
Evidence: text mining, prediction, high-throughput screens or automatic expansion of pathway diagrams; not curated as such by hand

Text-mined or predicted regulation:
CSNK2A2 (Casein kinase II subunit alpha') acts on [this gene product] [NetworKIN; PMID 17570479]
Transcription factors without a cited paper, each regulates transcription of [this gene product]: CEBPA [JASPAR, PAZAR, DoRothEA confidence C]; CTCF, E2F4, ETS1, FOS, FOXA1, FOXP1, GATA2, GATA3, HNF4A, MITF, SPI1, STAT1, TFAP2C [PAZAR, DoRothEA confidence D]; HHEX, KLF3, MYBL2, NFE2L1, ONECUT1, PRDM1, TBP, [this gene product], ZNF740 [ReMap, DoRothEA confidence D]
Phosphorylation at Ser274 by CSNK2A2 [KEA; PMID 17570479]

Target: ZFX
Identifier: P17010
Protein name: Zinc finger X-chromosomal protein